MapMan bin: Nutrient uptake > nitrogen assimilation > nitrate assimilation > nitrite reductase
Species: Tripterygium wilfordii
Database: MapMan bin assignment (PLAZA 5.0)
Identifier: 25.1.3.2
Parent bin: Nutrient uptake > nitrogen assimilation > nitrate assimilation

Genes assigned to this bin (1):
- TWI31G0729
